Glyoxylate cycle in Hydrocarboniclastica marina

Class: Carbohydrate metabolism. Proteins placed by automatic annotation (unreviewed entries).

Sub-pathway: (S)-malate from isocitrate
Step 2 of 2: malate synthase (EC 2.3.3.9). Genes: glcB (soil367_06615, A0A4P7XFY8)
  glyoxylate + acetyl-CoA + H2O = (S)-malate + CoA + H(+) [RHEA:18181]
